Carbohydrate metabolism > starch metabolism > biosynthesis > ISA1-ISA2 isoamylase-type starch debranching complex > component ISA1
Solanum lycopersicum, MapMan bin assignment (PLAZA 5.0)

Identifier: 3.2.2.6.1
Parent bin: Carbohydrate metabolism > starch metabolism > biosynthesis > ISA1-ISA2 isoamylase-type starch debranching complex

Genes assigned to this bin (1):
- LOC101249741 (isoamylase 1, chloroplastic)
